Glycine and Serine Metabolism in Actinomadura madurae DSM 43067
Subsystem of EMBL GEMs Actinomadura madurae DSM 43067, a genome-scale metabolic model of Actinomadura madurae DSM 43067. It holds 10 reactions and 18 genes.
The model file names no subsystems; reactions are grouped by the subsystem or pathway that their identifiers have in BiGG, VMH, KEGG or MetaCyc, so a group may be only a fragment of its pathway.

1. D-serine dehydrogenase (DSERDHr)
   Nicotinamide adenine dinucleotide phosphate + D-Serine <-> 2-Aminomalonate semialdehyde + H+ + Nicotinamide adenine dinucleotide phosphate - reduced  (cytosol)
   Genes: K8Z49_RS35395 [WP_024934146_1]

2. L-serine dehydrogenase (LSERDHr), EC 1.1.1.276
   Nicotinamide adenine dinucleotide phosphate + L-Serine <-> 2-Aminomalonate semialdehyde + H+ + Nicotinamide adenine dinucleotide phosphate - reduced  (cytosol)
   Genes: K8Z49_RS35395 [WP_024934146_1]

3. Glycerate kinase (GLYCK2), EC 2.7.1.31
   ATP + (R)-Glycerate -> D-Glycerate 2-phosphate + ADP + H+  (cytosol)
   Genes: K8Z49_RS07010 [WP_075024154_1]

4. Phosphoglycerate dehydrogenase (PGCD), EC 1.1.1.95
   3-Phospho-D-glycerate + Nicotinamide adenine dinucleotide -> 3-Phosphohydroxypyruvate + H+ + Nicotinamide adenine dinucleotide - reduced  (cytosol)
   Genes: WP_021592328.1 or serA [WP_021596753_1] or WP_075022272.1 or WP_075023566.1 or WP_075024934.1

5. Phosphoserine transaminase (PSERT), EC 2.6.1.52
   3-Phosphohydroxypyruvate + L-Glutamate -> 2-Oxoglutarate + O-Phospho-L-serine  (cytosol)
   Genes: WP_075024685.1

6. Phosphoserine phosphatase (L-serine) (PSP_L), EC 3.1.3.3
   H2O + O-Phospho-L-serine -> Phosphate + L-Serine  (cytosol)
   Genes: K8Z49_RS33740 [WP_021591667_1] or serB [WP_075024227_1]

7. Glycine hydroxymethyltransferase, reversible (GHMT2r), EC 2.1.2.1
   L-Serine + 5,6,7,8-Tetrahydrofolate <-> Glycine + H2O + 5,10-Methylenetetrahydrofolate  (cytosol)
   Genes: K8Z49_RS07485 [WP_021595661_1] or K8Z49_RS38940 [WP_075023365_1]

8. Glycine C-acetyltransferase (GLYAT), EC 2.3.1.37
   Acetyl-CoA + Glycine <-> L-2-Amino-3-oxobutanoate + Coenzyme A  (cytosol)
   Genes: WP_021599437.1 or WP_075024804.1

9. L-serine deaminase (SERD_L), EC 4.3.1.19
   L-Serine -> Ammonium + Pyruvate  (cytosol)
   Genes: WP_021593177.1 or ilvA [WP_021600232_1] or WP_075023364.1

10. L-threonine dehydrogenase (THRD), EC 1.1.1.103
   Nicotinamide adenine dinucleotide + L-Threonine -> L-2-Amino-3-oxobutanoate + H+ + Nicotinamide adenine dinucleotide - reduced  (cytosol)
   Genes: WP_075024605.1